Porphyrin metabolism - Paenalcaligenes hominis
KEGG pathway phn00860
Organism: Paenalcaligenes hominis (Prokaryotes > Bacteria > Betaproteobacteria > Paenalcaligenes)
Projected from a reference pathway through KEGG orthologs, so not all of it need apply to this organism.
Class: Metabolism > Metabolism of cofactors and vitamins

Porphyrins are a group of chemical compounds with the backbone ring structure consisting of four linked pyrrole units. Metal complexes of porphyrins, as well as those of corrinoids with the one-carbon shorter ring structure, play important biological roles. They include iron-containing heme, magnesium-containing chlorophyll, nickel-containing coenzyme F430 and cobalt-containing cobamide (such as vitamin B12 coenzyme) as shown in this map.

Heme biosynthesis, plants and bacteria, glutamate => heme (module M00121, partly present):
1) L-Glutamate => L-Glutamyl-tRNA(Glu). Reaction R05578. No gene is listed for this step.
2) L-Glutamyl-tRNA(Glu) => (S)-4-Amino-5-oxopentanoate. L-Glutamyl-tRNA(Glu) + NADPH + H+ <=> (S)-4-Amino-5-oxopentanoate + tRNA(Glu) + NADP+ (R04109, EC 1.2.1.70). Catalysed by glutamyl-tRNA reductase: PAEH1_09940.
3) (S)-4-Amino-5-oxopentanoate => 5-Aminolevulinate. Reaction R02272. No gene is listed for this step.
4) 5-Aminolevulinate => Porphobilinogen. 2 5-Aminolevulinate <=> Porphobilinogen + 2 H2O (R00036, EC 4.2.1.24). Catalysed by porphobilinogen synthase: PAEH1_07840.
5) Porphobilinogen => Hydroxymethylbilane. 4 Porphobilinogen + H2O <=> Hydroxymethylbilane + 4 Ammonia (R00084, EC 2.5.1.61). Catalysed by hydroxymethylbilane synthase: PAEH1_02910.
6) Hydroxymethylbilane => Uroporphyrinogen III. Hydroxymethylbilane <=> Uroporphyrinogen III + H2O (R03165, EC 4.2.1.75). Catalysed by uroporphyrinogen-III synthase: PAEH1_02905.
7) Uroporphyrinogen III => Coproporphyrinogen III. Reaction R03197. No gene is listed for this step.
8) Coproporphyrinogen III => Protoporphyrinogen IX. Coproporphyrinogen III + Oxygen <=> Protoporphyrinogen IX + 2 CO2 + 2 H2O (R03220, EC 1.3.3.3). Catalysed by coproporphyrinogen III oxidase: PAEH1_04795. Alternatively: Coproporphyrinogen III + 2 S-Adenosyl-L-methionine <=> Protoporphyrinogen IX + 2 CO2 + 2 L-Methionine + 2 5'-Deoxyadenosine (R06895, EC 1.3.98.3). Catalysed by oxygen-independent coproporphyrinogen III oxidase: PAEH1_00885.
9) Protoporphyrinogen IX => Protoporphyrin. Protoporphyrinogen IX + 3 Acceptor <=> Protoporphyrin + 3 Reduced acceptor (R12605, EC 1.3.99.-). Catalysed by protoporphyrinogen IX oxidase: PAEH1_04900.
10) Protoporphyrin => Heme. Protoporphyrin + Fe2+ <=> Heme + 2 H+ (R00310, EC 4.98.1.1). Catalysed by protoporphyrin/coproporphyrin ferrochelatase: PAEH1_00470.

Siroheme biosynthesis, glutamyl-tRNA => siroheme (module M00846, partly present):
1) L-Glutamyl-tRNA(Glu) => (S)-4-Amino-5-oxopentanoate. Reaction R04109 (PAEH1_09940), as in step 2 of module M00121.
2) (S)-4-Amino-5-oxopentanoate => 5-Aminolevulinate. Reaction R02272. No gene is listed for this step.
3) 5-Aminolevulinate => Porphobilinogen. Reaction R00036 (PAEH1_07840), as in step 4 of module M00121.
4) Porphobilinogen => Hydroxymethylbilane. Reaction R00084 (PAEH1_02910), as in step 5 of module M00121.
5) Hydroxymethylbilane => Uroporphyrinogen III. Reaction R03165 (PAEH1_02905), as in step 6 of module M00121.
6) Uroporphyrinogen III => Precorrin 2. 2 S-Adenosyl-L-methionine + Uroporphyrinogen III <=> 2 S-Adenosyl-L-homocysteine + Precorrin 2 (R03194, EC 2.1.1.107). Catalysed by uroporphyrin-III C-methyltransferase / precorrin-2 dehydrogenase / sirohydrochlorin ferrochelatase: PAEH1_09130; uroporphyrin-III C-methyltransferase: PAEH1_02900.
7) Precorrin 2 => Sirohydrochlorin. Precorrin 2 + NAD+ <=> Sirohydrochlorin + NADH + H+ (R03947, EC 1.3.1.76). Catalysed by uroporphyrin-III C-methyltransferase / precorrin-2 dehydrogenase / sirohydrochlorin ferrochelatase: PAEH1_09130.
8) Sirohydrochlorin => Siroheme. Siroheme + 2 H+ <=> Fe2+ + Sirohydrochlorin (R02864, EC 4.99.1.4). Catalysed by uroporphyrin-III C-methyltransferase / precorrin-2 dehydrogenase / sirohydrochlorin ferrochelatase: PAEH1_09130.

Further reactions:
Hydrogenobyrinate a,c diamide => Cob(II)yrinate a,c diamide. Hydrogenobyrinate a,c diamide + Cobalt ion + ATP + H2O <=> Cob(II)yrinate a,c diamide + Orthophosphate + ADP + H+ (R05227, EC 6.6.1.2). Catalysed by cobaltochelatase CobS: PAEH1_09825; cobaltochelatase CobT: PAEH1_09820.
Coproporphyrin III => Fe-coproporphyrin III. Fe-coproporphyrin III + 2 H+ <=> Coproporphyrin III + Fe2+ (R11329, EC 4.99.1.9). Catalysed by protoporphyrin/coproporphyrin ferrochelatase: PAEH1_00470.
Fe2+ => Fe3+. Oxygen + 4 Fe2+ + 4 H+ <=> 4 Fe3+ + 2 H2O (R00078, EC 1.16.3.1). Catalysed by bacterioferritin: PAEH1_00595, PAEH1_08605.
Heme => Biliverdin-IX-delta + Fe2+. Heme + 3 Reduced acceptor + 3 Oxygen <=> Biliverdin-IX-delta + CO + Fe2+ + 3 Acceptor + 3 H2O (R11816, EC 1.14.99.58). Catalysed by heme oxygenase (biliverdin-IX-beta and delta-forming): PAEH1_00735.
Heme => Biliverdin-IX-beta + Fe2+. Heme + 3 Reduced acceptor + 3 Oxygen <=> Biliverdin-IX-beta + CO + Fe2+ + 3 Acceptor + 3 H2O (R11817, EC 1.14.99.58). Catalysed by heme oxygenase (biliverdin-IX-beta and delta-forming): PAEH1_00735.
